N(7)-methylguanine-tRNA biosynthesis in Gallionella capsiferriformans ES-2

Class: tRNA modification. Proteins placed by automatic annotation (unreviewed entries).

Member: tRNA (guanine(46)-N(7))-methyltransferase (EC 2.1.1.33). Genes: trmB (Galf_0396, D9SJU1)
  guanosine(46) in tRNA + S-adenosyl-L-methionine = N(7)-methylguanosine(46) in tRNA + S-adenosyl-L-homocysteine [RHEA:42708]
